Organism: Campylobacter lari RM2100. Proteins placed by automatic annotation (unreviewed entries).

Sub-pathway: (S)-dihydroorotate from bicarbonate
Step 1 of 3: carbamoyl-phosphate synthase (glutamine-hydrolyzing) (EC 6.3.5.5); glutaminase (EC 3.5.1.2). Genes: carA (Cla_0372, B9KF95)
  hydrogencarbonate + L-glutamine + 2 ATP + H2O = carbamoyl phosphate + L-glutamate + 2 ADP + phosphate + 2 H(+) [RHEA:18633]
  L-glutamine + H2O = L-glutamate + NH4(+) [RHEA:15889]
Step 1 of 3: carbamoyl-phosphate synthase (glutamine-hydrolyzing) (EC 6.3.5.5); carbamoyl-phosphate synthase (ammonia) (EC 6.3.4.16). Genes: carB (Cla_1394, B9KDS1)
  hydrogencarbonate + L-glutamine + 2 ATP + H2O = carbamoyl phosphate + L-glutamate + 2 ADP + phosphate + 2 H(+) [RHEA:18633]
  hydrogencarbonate + NH4(+) + 2 ATP = carbamoyl phosphate + 2 ADP + phosphate + 2 H(+) [RHEA:18029]
Step 3 of 3: dihydroorotase (EC 3.5.2.3). Genes: pyrC (Cla_0041, B9KEC4)
  (S)-dihydroorotate + H2O = N-carbamoyl-L-aspartate + H(+) [RHEA:24296]

Sub-pathway: orotate from (S)-dihydroorotate (quinone route)
Step 1 of 1: dihydroorotate dehydrogenase (quinone) (EC 1.3.5.2). Genes: pyrD (Cla_0628, B9KFX2)
  (S)-dihydroorotate + a quinone = orotate + a quinol [RHEA:30187]

Pathway: UMP biosynthesis via de novo pathway (pyrimidine metabolism) in Campylobacter lari RM2100.
